Organism: Eudyptula minor. Proteins placed by automatic annotation (unreviewed entries).

Member: ribonucleoside-diphosphate reductase (EC 1.17.4.1). Genes: RRM1 (FQV19_0011363, A0A8J4MZD7)
  a 2'-deoxyribonucleoside 5'-diphosphate + [thioredoxin]-disulfide + H2O = a ribonucleoside 5'-diphosphate + [thioredoxin]-dithiol [RHEA:23252]

Pathway: DNA replication (genetic information processing) in Eudyptula minor.
